Prune2
Organism: Mus musculus (translated from human by orthology)
Identifier: Q52KR3
Protein name: Protein prune homolog 2

Regulation collected from pathway and interaction resources:
- E2f4 (Transcription factor E2F4) regulates transcription of Prune2 [HTRIdb; PMID 17531812]
- Egr1 (Early growth response protein 1) regulates transcription of Prune2 [JASPAR, PAZAR, DoRothEA confidence C; PMID 20690147]
- Foxp3 (Forkhead box protein P3) regulates transcription of Prune2 [HTRIdb; PMID 20554955]
- Binding partners, no direction known: Ewsr1 [HPRD, SPIKE; PMID 16189514, 17145710]; Rcn3 [HPRD, SPIKE; PMID 16189514, 17145710]